Citrobacter_sedlakii_119_SEED_model (linsalrob/PyFBA): Galactose metabolism
Organism: Citrobacter sedlakii
13 reactions.
The model file names no subsystems; reactions are grouped by the subsystem or pathway that their identifiers have in BiGG, VMH, KEGG or MetaCyc, so a group may be only a fragment of its pathway.

1. Galactitol-1-phosphate:NAD oxidoreductase (rxn03856_c0), EC 1.1.1.251
   Galactitol 1-phosphate + NAD <=> H+ + D-Tagatose 6-phosphate + NADH  (cytosol)
   Genes: unknown gene

2. ATP:D-tagatose-6-phosphate 1-phosphotransferase (rxn02314_c0), EC 2.7.1.145
   ATP + D-Tagatose 6-phosphate <=> ADP + D-Tagatose 1,6-biphosphate  (cytosol)
   Genes: unknown gene

3. D-Tagatose 1,6-bisphosphate triosephosphate lyase (rxn00787_c0), EC 4.1.2.40
   D-Tagatose 1,6-biphosphate <=> Glyceraldehyde3-phosphate + Glycerone-phosphate  (cytosol)
   Genes: unknown gene

4. 2-Dehydro-3-deoxy-D-galactonate-6-phosphate (rxn00783_c0), EC 4.1.2.21
   2-Dehydro-3-deoxy-D-galactonate 6-phosphate <=> Glyceraldehyde3-phosphate + Pyruvate  (cytosol)
   Genes: unknown gene

5. UDPglucose 4-epimerase (rxn00214_c0), EC 5.1.3.2
   UDP-glucose <=> UDP-galactose  (cytosol)
   Genes: unknown gene

6. UTP:alpha-D-hexose-1-phosphate uridylyltransferase (rxn00355_c0), EC 2.7.7.10
   D-Galactose 1-phosphate + UTP <=> UDP-galactose + PPi  (cytosol)
   Genes: unknown gene

7. D-Galactonate hydro-lyase (rxn02173_c0), EC 4.2.1.6
   D-Galactonate => H2O + 2-Dehydro-3-deoxy-D-galactonate  (cytosol)
   Genes: unknown gene

8. ATP:2-dehydro-3-deoxy-galactonokinase (rxn02429_c0), EC 2.7.1.58
   ATP + 2-Dehydro-3-deoxy-D-galactonate <=> 2-Dehydro-3-deoxy-D-galactonate 6-phosphate + ADP  (cytosol)
   Genes: unknown gene

9. rxn03838 (rxn03838_c0), EC 3.2.1.22
   Manninotriose + H2O => Melibiose + Galactose  (cytosol)
   Genes: unknown gene

10. ATP:D-galactose 1-phosphotransferase (rxn00808_c0), EC 2.7.1.6
   ATP + Galactose <=> D-Galactose 1-phosphate + ADP  (cytosol)
   Genes: unknown gene

11. alpha-D-Glucoside glucohydrolase (rxn00817_c0), EC 3.2.1.22
   H2O + Melibiose <=> D-Glucose + Galactose  (cytosol)
   Genes: unknown gene

12. a-galactosidase (stachyose) (rxn02596_c0), EC 3.2.1.22
   H2O + Stachyose => Melitose + Galactose  (cytosol)
   Genes: unknown gene

13. Raffinose galactohydrolase (rxn00818_c0), EC 3.2.1.22
   H2O + Melitose => Sucrose + Galactose  (cytosol)
   Genes: unknown gene